LPS core biosynthesis in Rhodoferax ferrireducens T118

Class: Bacterial outer membrane biogenesis. Proteins placed by automatic annotation (unreviewed entries).

Member: lipid IVA 3-deoxy-D-manno-octulosonic acid transferase (EC 2.4.99.12). Genes: Rfer_2997 (Q21U45)
  lipid IVA (E. coli) + CMP-3-deoxy-beta-D-manno-octulosonate = alpha-Kdo-(2->6)-lipid IVA (E. coli) + CMP + H(+) [RHEA:28066]
